Organism: Secale cereale
Source: MapMan bin assignment (PLAZA 5.0)

Genes assigned to this bin (1):
- GWHGASIY041786

MapMan bin: Amino acid metabolism > degradation > arginine > arginase
Identifier: 4.2.1.1
Parent bin: Amino acid metabolism > degradation > arginine
